Polypeptide chain elongation in Legionella maceachernii

Class: Protein biosynthesis. Proteins placed by automatic annotation (unreviewed entries).

Other members. Genes: efp (Lmac_0269, A0A0W0WGF8)
